L-histidine degradation into L-glutamate in Xenorhabdus khoisanae

Class: Amino-acid degradation. Proteins placed by automatic annotation (unreviewed entries).

Sub-pathway: N-formimidoyl-L-glutamate from L-histidine
Step 1 of 3: histidine ammonia-lyase (EC 4.3.1.3). Genes: hutH (AB204_18300, A0A0J5FN65)
  L-histidine = trans-urocanate + NH4(+) [RHEA:21232]
Step 2 of 3: urocanate hydratase (EC 4.2.1.49). Genes: hutU (AB204_18295, A0A0J5FP15)
  4-imidazolone-5-propanoate = trans-urocanate + H2O [RHEA:13101]
Step 3 of 3: imidazolonepropionase (EC 3.5.2.7). Genes: hutI (AB204_18280, A0A0J5FNP1)
  4-imidazolone-5-propanoate + H2O = N-formimidoyl-L-glutamate [RHEA:23660]

Sub-pathway: L-glutamate from N-formimidoyl-L-glutamate (hydrolase route)
Step 1 of 1: formimidoylglutamase (EC 3.5.3.8). Genes: hutG (AB204_18285, A0A0J5IKL5)
  N-formimidoyl-L-glutamate + H2O = formamide + L-glutamate [RHEA:22492]
